Urate degradation in Orbilia oligospora ATCC 24927

Class: Purine metabolism. Proteins placed by automatic annotation (unreviewed entries).

Sub-pathway: (S)-allantoin from urate
Step 1 of 3: factor independent urate hydroxylase (EC 1.7.3.3). Genes: AOL_s00097g623 (G1XJT3)
  urate + O2 + H2O = 5-hydroxyisourate + H2O2 [RHEA:21368]
